One subsystem of EMBL GEMs Bryobacter aggregatus MPL3, a genome-scale metabolic model of Bryobacter aggregatus MPL3: 3 reactions and 5 genes.
The model file names no subsystems; reactions are grouped by the subsystem or pathway that their identifiers have in BiGG, VMH, KEGG or MetaCyc, so a group may be only a fragment of its pathway.

reaction | equation | compartment | EC | gene rule | PMID
Glutamine synthetase | ATP + L-Glutamate + Ammonium => ADP + L-Glutamine + H+ + Phosphate | cytosol | 6.3.1.2 | WP_031497516.1 or WP_031497522.1 | -
Glutamate synthase (NADPH) | 2-Oxoglutarate + L-Glutamine + H+ + NADPH => 2 L-Glutamate + NADP+ | cytosol | 1.4.1.13 | WP_031495291.1 and WP_031495293.1 | -
Glutamate dehydrogenase  NAD | L-Glutamate + H2O + NAD+ => 2-Oxoglutarate + H+ + NADH + Ammonium | cytosol | 1.4.1.4 | WP_031495346.1 | -

Genes: WP_031497516.1, WP_031497522.1, WP_031495346.1, WP_031495291.1, WP_031495293.1

Subsystem: Glutamate metabolism